Mycolic acid biosynthesis in Mycolicibacterium chlorophenolicum

Class: Lipid metabolism. Proteins placed by automatic annotation (unreviewed entries).

Member: enoyl-[acyl-carrier-protein] reductase (NADH) (EC 1.3.1.9). Genes: inhA_1 (MCHLDSM_01910, A0A0J6W6A2)
  a 2,3-saturated acyl-CoA + NAD(+) = a (2E)-enoyl-CoA + NADH + H(+) [RHEA:18177]
  a 2,3-saturated acyl-[ACP] + NAD(+) = a (2E)-enoyl-[ACP] + NADH + H(+) [RHEA:10240]
Other members. Genes: kasB_1 (MCHLDSM_04434, A0A0J6VKT0), kasB_2 (MCHLDSM_05191, A0A0J6VLF5), fabF (MCHLDSM_01486, A0A0J6WJC9), kasA (MCHLDSM_04435, A0A0J6YFK1)
